Ubiquinone biosynthesis in Marinobacter lutaoensis

Class: Cofactor biosynthesis. Proteins placed by automatic annotation (unreviewed entries).

Member: chorismate lyase (EC 4.1.3.40). Genes: ubiC (BTO32_12700, A0A1V2DS60)
  chorismate = 4-hydroxybenzoate + pyruvate [RHEA:16505]
Member: 4-hydroxybenzoate polyprenyltransferase (EC 2.5.1.39). Genes: ubiA (BTO32_12705, A0A1V2DSX6)
  all-trans-octaprenyl diphosphate + 4-hydroxybenzoate = 4-hydroxy-3-(all-trans-octaprenyl)benzoate + diphosphate [RHEA:27782]
Member: 2-methoxy-6-polyprenyl-1,4-benzoquinol methylase (EC 2.1.1.201); demethylmenaquinone methyltransferase (EC 2.1.1.163). Genes: ubiE (BTO32_11890, A0A1V2DS64)
  a 2-methoxy-6-(all-trans-polyprenyl)benzene-1,4-diol + S-adenosyl-L-methionine = a 5-methoxy-2-methyl-3-(all-trans-polyprenyl)benzene-1,4-diol + S-adenosyl-L-homocysteine + H(+) [RHEA:28286]
  a 2-demethylmenaquinol + S-adenosyl-L-methionine = a menaquinol + S-adenosyl-L-homocysteine + H(+) [RHEA:42640]
Member: 4-hydroxy-3-polyprenylbenzoate decarboxylase (EC 4.1.1.98). Genes: ubiD (BTO32_03335, A0A1V2DVK5)
  a 4-hydroxy-3-(all-trans-polyprenyl)benzoate + H(+) = a 2-(all-trans-polyprenyl)phenol + CO2 [RHEA:41680]
Member: 3-demethylubiquinol 3-O-methyltransferase (EC 2.1.1.64); 2-polyprenyl-6-hydroxyphenol methylase (EC 2.1.1.222). Genes: ubiG (BTO32_17345, A0A1V2DND9)
  a 3-demethylubiquinol + S-adenosyl-L-methionine = a ubiquinol + S-adenosyl-L-homocysteine + H(+) [RHEA:44380]
  a 3-(all-trans-polyprenyl)benzene-1,2-diol + S-adenosyl-L-methionine = a 2-methoxy-6-(all-trans-polyprenyl)phenol + S-adenosyl-L-homocysteine + H(+) [RHEA:31411]
Other members. Genes: ubiK (BTO32_16035, A0A1V2DP52), BTO32_11945 (A0A1V2DS76), BTO32_12820 (A0A1V2DS82), ubiJ (BTO32_11895, A0A1V2DSA3), ubiB (BTO32_11900, A0A1V2DST2), BTO32_11940 (A0A1V2DSW9)
